# RNA biosynthesis > transcriptional regulation > bZIP  transcription factor superfamily

Organism: Oryza sativa Japonica Group
Source: MapMan bin assignment (MapMan store resource 541)

RNA biosynthesis > transcriptional regulation > bZIP  transcription factor superfamily > transcription factor (bZIP) (69):
- BZIP39 (bZIP transcription factor 39-like)
- LOC107275625 (basic leucine zipper 8)
- LOC107275813 (bZIP transcription factor 30)
- LOC107276775 (light-inducible protein CPRF2)
- LOC107277499 (ABSCISIC ACID-INSENSITIVE 5-like protein 2)
- LOC107278258 (uncharacterized LOC107278258)
- LOC4325061 (bZIP transcription factor ABI5 homolog)
- LOC4325078 (bZIP transcription factor 12-like)
- LOC4325139 (basic leucine zipper 6-like)
- LOC4325565 (basic leucine zipper 2-like)
- LOC4326871 (ocs element-binding factor 1)
- LOC4327165 (common plant regulatory factor 1)
- LOC4327590 (ABSCISIC ACID-INSENSITIVE 5-like protein 2)
- LOC4328173 (transcription factor HBP-1a)
- LOC4328205 (bZIP transcription factor 11)
- LOC4328469 (bZIP transcription factor RISBZ4-like)
- LOC4328871 (basic leucine zipper 19)
- LOC4328963 (bZIP transcription factor RISBZ3-like)
- LOC4329583 (basic leucine zipper 34)
- LOC4330838 (bZIP transcription factor 23-like)
- LOC4331270 (protein FD)
- LOC4331479 (bZIP transcription factor 29)
- LOC4332201 (bZIP transcription factor 1-B)
- LOC4332602 (ocs element-binding factor 1)
- LOC4332761 (transcription factor RF2b-like)
- LOC4334255 (ocs element-binding factor 1)
- LOC4334424 (bZIP transcription factor RISBZ2-like)
- LOC4336273 (transcription factor RF2a-like)
- LOC4337699 (ocs element-binding factor 1)
- LOC4338907 (bZIP transcription factor 12-like)
- LOC4339158 (ABSCISIC ACID-INSENSITIVE 5-like protein 2)
- LOC4339196 (uncharacterized LOC4339196)
- LOC4339653 (common plant regulatory factor 1)
- LOC4340462 (bZIP transcription factor 46-like)
- LOC4341554 (bZIP transcription factor 50-like)
- LOC4341753 (bZIP transcription factor RISBZ5-like)
- LOC4342078 (basic leucine zipper 19)
- LOC4342096 (ABSCISIC ACID-INSENSITIVE 5-like protein 2)
- LOC4342570 (bZIP transcription factor RISBZ1-like)
- LOC4342706 (DNA-binding protein EMBP-1)
- LOC4344086 (bZIP transcription factor 60-like)
- LOC4344292 (transcription factor RF2b-like)
- LOC4344334 (ABSCISIC ACID-INSENSITIVE 5-like protein 3)
- LOC4345363 (bZIP transcription factor 44)
- LOC4345889 (bZIP transcription factor RISBZ3-like)
- LOC4346208 (bZIP transcription factor 29)
- LOC4346672 (bZIP transcription factor 44)
- LOC4347257 (bZIP transcription factor TRAB1-like)
- LOC4347354 (basic leucine zipper 8)
- LOC4347578 (transcription factor RF2a-like)
- LOC4349212 (bZIP transcription factor 29)
- LOC4349815 (uncharacterized LOC4349815)
- LOC4349849 (transcription factor VIP1)
- LOC4350088 (uncharacterized protein At4g06598)
- LOC4351576 (transcription factor VIP1)
- LOC4351714 (uncharacterized protein At4g06598)
- LOC4351839 (bZIP transcription factor 1-D)
- LOC9266154 (ABSCISIC ACID-INSENSITIVE 5-like protein 2)
- LOC9271102 (ocs element-binding factor 1)
- LOC9271661 (G-box-binding factor 1)
- LOC9272516 (ocs element-binding factor 1)
- LOC9272521 (ABSCISIC ACID-INSENSITIVE 5-like protein 2)
- LOC9272719 (protein ABSCISIC ACID-INSENSITIVE 5)
- LOC_Os02g09830
- LOC_Os03g47200
- LOC_Os06g42140
- LOC_Os06g42690
- LOC_Os07g03220
- LOC_Os08g36790

RNA biosynthesis > transcriptional regulation > bZIP  transcription factor superfamily > transcription factor (DOG) (3):
- LOC4339595 (protein DOG1-like 3)
- LOC4323914 (protein DOG1-like 4)
- LOC4324059 (protein DELAY OF GERMINATION 1)

RNA biosynthesis > transcriptional regulation > bZIP  transcription factor superfamily > transcription factor (HY5) (3):
- LOC4328662 (transcription factor HY5)
- LOC4327123 (transcription factor HY5)
- LOC9268301 (transcription factor HY5)

RNA biosynthesis > transcriptional regulation > bZIP  transcription factor superfamily > TGA transcription factor activity (20):
- LOC107276263 (transcription factor TGAL1-like)
- LOC4325063 (transcription factor LG2-like)
- LOC4325758 (BTB/POZ domain and ankyrin repeat-containing protein NPR5-like)
- LOC4326907 (transcription factor TGA2.3-like)
- LOC4328605 (transcription factor TGAL9-like)
- LOC4338933 (transcription factor TGAL5-like)
- LOC4340708 (transcription factor TGAL3-like)
- LOC4341530 (transcription factor TGAL8-like)
- LOC4344349 (transcription factor TGA2.1-like)
- LOC4346610 (transcription factor TGAL7-like)
- LOC4347436 (transcription factor TGA2)
- LOC4349742 (BTB/POZ domain and ankyrin repeat-containing protein NH5.1-like)
- LOC4351457 (BTB/POZ domain and ankyrin repeat-containing protein NH5.2-like)
- LOC4351527 (transcription factor TGAL11-like)
- LOC9266109 (transcription factor TGAL1-like)
- LOC9270267 (transcription factor TGAL6-like)
- LOC9271290 (transcription factor TGAL10-like)
- LOC_Os10g41640
- TGA2.2 (transcription factor TGA2.2-like)
- TGAL4 (transcription factor TGAL4-like)

Identifier: 15.5.4
Parent bin: RNA biosynthesis > transcriptional regulation
Child terms with annotated genes: RNA biosynthesis > transcriptional regulation > bZIP  transcription factor superfamily > transcription factor (bZIP) (69); RNA biosynthesis > transcriptional regulation > bZIP  transcription factor superfamily > transcription factor (DOG) (3); RNA biosynthesis > transcriptional regulation > bZIP  transcription factor superfamily > transcription factor (HY5) (3); RNA biosynthesis > transcriptional regulation > bZIP  transcription factor superfamily > TGA transcription factor activity (20)
